MapMan bin: RNA biosynthesis > transcriptional regulation > transcriptional co-regulator (Pirin)
Species: Populus trichocarpa
Database: MapMan bin assignment (PLAZA 5.0)
Identifier: 15.5.54
Parent bin: RNA biosynthesis > transcriptional regulation

Genes assigned to this bin (2):
- LOC7468491 (pirin-like protein)
- LOC7489920 (pirin-like protein)
